Integrated stress response (ISR) signaling pathway - Candidiatus Paracoxiella cheracis
KEGG pathway cchr04156
Organism: Candidiatus Paracoxiella cheracis (Prokaryotes > Bacteria > other Gammaproteobacteria > Paracoxiella)
The steps and any description are KEGG's general ones. This genome's genes are matched to them by orthology.
Only part of this genome's gene assignments is listed here.
Class: Cellular Processes > Cell growth and death

Genes:
  dnaK (ACJMKR_09040): molecular chaperone DnaK [K04043]
  groL (ACJMKR_10285): chaperonin GroEL [K04077; EC 5.6.1.7]
  htpG (ACJMKR_01730): molecular chaperone HtpG [K04079]
